Flp/Tad pili in Cupriavidus necator N-1

Genome GCF_000219215.1 (Betaproteobacteria); 10 of 12 orthologous groups present.

- CpaA, Flp/Tad pilus assembly peptidase CpaA/TadV (COG4960): CNE_RS03530 (WP_013955769.1, 177 aa), CNE_RS18940 (WP_013951881.1, 175 aa)
- CpaB, Flp/Tad pilus assembly protein CpaB/RcpC (COG3745): CNE_RS03520 (WP_013955767.1, 280 aa), CNE_RS18950 (WP_013951883.1, 317 aa)
- CpaC, Flp/Tad pilus assembly secretin CpaC/RcpA (COG4964): CNE_RS03515 (WP_013955766.1, 617 aa), CNE_RS18955 (WP_238553134.1, 453 aa)
- CpaE, Flp/Tad pilus assembly ATPase CpaE/TadZ, contains N-terminal REC/TadZ_N domain (COG4963): CNE_RS03490 (WP_013955761.1, 397 aa), CNE_RS18960 (WP_013951885.1, 413 aa)
- CpaF, Flp/Tad pilus assembly ATPase CpaF/TadA (COG4962): CNE_RS03485 (WP_013955760.1, 456 aa), CNE_RS18965 (WP_013951886.1, 438 aa), CNE_RS38515 (WP_041229419.1, 349 aa)
- Flp, Flp/Tad pilus pilin protein Flp (COG3847): CNE_RS03535 (WP_013955770.1, 57 aa), CNE_RS03540 (WP_013955771.1, 62 aa), CNE_RS18935 (WP_013951880.1, 59 aa)
- TadB, Flp/Tad pilus assembly platform protein TadB (COG4965): CNE_RS03480 (WP_013955759.1, 325 aa), CNE_RS18970 (WP_013951887.1, 308 aa)
- TadC, Flp/Tad pilus assembly platform protein TadC (COG2064): CNE_RS03475 (WP_013955758.1, 324 aa), CNE_RS18975 (WP_013951888.1, 348 aa)
- TadD, Flp/Tad pilus assembly pilotin TadD, contains TPR repeats (COG5010): CNE_RS01930 (WP_013955466.1, 652 aa), CNE_RS18980 (WP_013951889.1, 287 aa)
- TadE, Flp/Tad pilus assembly protein TadE/TadG (TadG includes C-terminal von Willebrand factor A (vWFA) domain) (COG4961): CNE_RS03495 (WP_013955762.1, 152 aa), CNE_RS03500 (WP_013955763.1, 169 aa), CNE_RS03505 (WP_013955764.1, 420 aa), CNE_RS18945 (WP_013951882.1, 158 aa)
Not found in this genome: RcpB (COG6008), TadF (COG6007)
